Organism: Lactococcus fujiensis JCM 16395. Proteins placed by automatic annotation (unreviewed entries).

Sub-pathway: 7,8-dihydroneopterin triphosphate from GTP
Step 1 of 1: GTP cyclohydrolase I (EC 3.5.4.16). Genes: folE (RT41_GL001528, A0A2A5RLR4)
  GTP + H2O = 7,8-dihydroneopterin 3'-triphosphate + formate + H(+) [RHEA:17473]

Pathway: 7,8-dihydroneopterin triphosphate biosynthesis (cofactor biosynthesis) in Lactococcus fujiensis JCM 16395.
